TCA cycle in Pseudovibrio stylochi UST20140214 052
Subsystem of EMBL GEMs Pseudovibrio stylochi UST20140214 052, a genome-scale metabolic model of Pseudovibrio stylochi UST20140214 052. It holds 3 reactions and 6 genes.
The model file names no subsystems; reactions are grouped by the subsystem or pathway that their identifiers have in BiGG, VMH, KEGG or MetaCyc, so a group may be only a fragment of its pathway.

- ATP + Bicarbonate + Pyruvate -> ADP + H+ + Oxaloacetate + Phosphate in the cytosol. Pyruvate carboxylase (EC 6.4.1.1), encoded by WP_068086830.1.
- NAD+ + Dihydrolipoamide -> H+ + NADH + Lipoamide in the cytosol. Pyruvate dehydrogenase (dihydrolipoamide dehydrogenase) reversible (EC 1.8.1.4), encoded by WP_068084970.1 or WP_068087784.1 or WP_068087817.1 or WP_068089671.1.
- 2-Oxoglutarate + H+ + Lipoamide <-> CO2 + S Succinyldihydrolipoamide in the cytosol. Oxoglutarate dehydrogenase (lipoamide) (EC 1.2.4.2), encoded by WP_068084980.1.

Genes: WP_068084980.1, WP_068086830.1, WP_068084970.1, WP_068087784.1, WP_068087817.1, WP_068089671.1